# Mammaliicoccus sciuri FDAARGOS_285

Carbohydrate-active enzymes of this genome, by CAZy family (locus or protein name [GenBank protein]).
Taxonomy ID: 1296
Lineage: cellular organisms; Bacteria; Bacillati; Bacillota; Bacilli; Caryophanales; Staphylococcaceae; Mammaliicoccus
Glycoside Hydrolases (GH) in 26 proteins; GlycosylTransferases (GT) in 29 proteins; Carbohydrate Esterases (CE) in 3 proteins; Carbohydrate-Binding Modules (CBM) in 8 proteins

GH1
  CEP64_13145 [ASE35490.1]
  CEP64_10920 [ASE35090.1]
  CEP64_10740 [ASE35055.1]
  CEP64_06370 (LacG) [ASE34217.1]
  CEP64_10745 [ASE35056.1]
  CEP64_10350 [ASE34980.1]
  CEP64_00885 [ASE33202.1]
GH4
  CEP64_10790 [ASE35064.1]
  CEP64_10620 [ASE35031.1]
GH13
  CEP64_12040 (TreC) [ASE35288.1]
  CEP64_02505 [ASE33510.1]
GH25
  CEP64_11130 [ASE35130.1]
GH31
  CEP64_03965 [ASE33761.1]
GH32
  CEP64_00385 [ASE33107.1]
  CEP64_03165 [ASE33629.1]
GH33
  neuraminidase [ASE35516.1]
GH35
  CEP64_00660 [ASE33161.1]
GH73
  CEP64_13750 [ASE35737.1]
  CEP64_04360 [ASE33828.1]
  CEP64_01880 [ASE33391.1]
  CEP64_08430 [ASE34609.1]
GH101
  CEP64_07700 [ASE35626.1]
GH170
  CEP64_01175 (MurQ) [ASE33259.1]
  CEP64_01735 [ASE33362.1]
GHnc
  CEP64_00770 [ASE33180.1]
  CEP64_08825 [ASE34684.1]
GT2
  CEP64_14045 (PgaC) [ASE35733.1]
  CEP64_08305 [ASE35629.1]
  CEP64_13535 (PgaC) [ASE35561.1]
  CEP64_13165 [ASE35493.1]
  CEP64_08335 [ASE34591.1]
  CEP64_10580 [ASE35024.1]
  CEP64_08365 [ASE34597.1]
  CEP64_07285 [ASE34392.1]
  CEP64_07010 [ASE34339.1]
GT4
  CEP64_13970 [ASE35721.1]
  CEP64_13345 (GtfA) [ASE35524.1]
  CEP64_13980 (GtfA) [ASE35723.1]
  CEP64_08290 [ASE34583.1]
  CEP64_10685 [ASE35044.1]
  CEP64_06030 (BshA) [ASE34150.1]
  CEP64_08325 [ASE34589.1]
  CEP64_10590 [ASE35026.1]
  CEP64_08280 [ASE34581.1]
GT8
  CEP64_13350 (GtfB) [ASE35525.1]
  CEP64_13985 (GtfB) [ASE35724.1]
GT26
  CEP64_08410 [ASE35630.1]
GT28
  CEP64_08625 [ASE34645.1]
  CEP64_06220 [ASE34187.1]
GT51
  CEP64_04620 [ASE33877.1]
  CEP64_03710 [ASE33737.1]
  CEP64_06070 [ASE34158.1]
GT119
  CEP64_02945 [ASE33593.1]
  CEP64_07930 [ASE34513.1]
GTnc
  CEP64_06925 [ASE34322.1]
CE4
  CEP64_13545 (IcaB) [ASE35562.1]
  CEP64_14055 (IcaB) [ASE35734.1]
CE9
  CEP64_04015 (NagA) [ASE33771.1]
CBM50
  CEP64_09355 [ASE34789.1]
  CEP64_05900 [ASE34124.1]
  CEP64_09105 [ASE34740.1]
CBM50+CBM50
  CEP64_09635 [ASE34842.1]
  CEP64_01650 [ASE33345.1]
  CEP64_02905 [ASE33585.1]
CBM50+CBM50+CBM50
  CEP64_13650 [ASE35661.1]
  CEP64_02545 [ASE33518.1]